Pentose phosphate pathway in Pseudoxanthomonas dokdonensis DSM 21858
Subsystem of EMBL GEMs Pseudoxanthomonas dokdonensis DSM 21858, a genome-scale metabolic model of Pseudoxanthomonas dokdonensis DSM 21858. It holds 14 reactions and 11 genes.
The model file names no subsystems; reactions are grouped by the subsystem or pathway that their identifiers have in BiGG, VMH, KEGG or MetaCyc, so a group may be only a fragment of its pathway.

1. Glucose 6-phosphate dehydrogenase (G6PDH2r), EC 1.1.1.49
   D-Glucose 6-phosphate + NADP+ <-> 6-phospho-D-glucono-1,5-lactone + H+ + NADPH  (cytosol)
   Genes: WP_057656770.1

2. 6-phosphogluconolactonase (PGL), EC 3.1.1.31
   6-phospho-D-glucono-1,5-lactone + H2O -> 6-Phospho-D-gluconate + H+  (cytosol)
   Genes: WP_057656809.1

3. 6-phosphogluconate dehydratase (EDD), EC 4.2.1.12
   6-Phospho-D-gluconate -> 2-Dehydro-3-deoxy-D-gluconate 6-phosphate + H2O  (cytosol)
   Genes: WP_057658623.1

4. 2-dehydro-3-deoxy-phosphogluconate aldolase (EDA), EC 4.1.2.55
   2-Dehydro-3-deoxy-D-gluconate 6-phosphate -> Glyceraldehyde 3-phosphate + Pyruvate  (cytosol)
   Genes: WP_057658624.1

5. Transaldolase (TALA), EC 2.2.1.2
   Glyceraldehyde 3-phosphate + Sedoheptulose 7-phosphate <-> D-Erythrose 4-phosphate + D-Fructose 6-phosphate  (cytosol)
   Genes: WP_057657154.1

6. Sedoheptulose 1,7-bisphosphate D-glyceraldehyde-3-phosphate-lyase (FBA3), EC 4.1.2.13
   Sedoheptulose 1,7-bisphosphate <-> Dihydroxyacetone phosphate + D-Erythrose 4-phosphate  (cytosol)

7. Transketolase (TKT2), EC 2.2.1.1
   D-Erythrose 4-phosphate + D-Xylulose 5-phosphate <-> D-Fructose 6-phosphate + Glyceraldehyde 3-phosphate  (cytosol)
   Genes: WP_057657993.1

8. Transketolase (TKT1), EC 2.2.1.1
   Alpha-D-Ribose 5-phosphate + D-Xylulose 5-phosphate <-> Glyceraldehyde 3-phosphate + Sedoheptulose 7-phosphate  (cytosol)
   Genes: WP_057657993.1

9. Phosphofructokinase (s7p) (PFK_3), EC 2.7.1.11
   ATP + Sedoheptulose 7-phosphate -> ADP + H+ + Sedoheptulose 1,7-bisphosphate  (cytosol)
   Genes: WP_057657929.1

10. Phosphogluconate dehydrogenase (GND), EC 1.1.1.44
   6-Phospho-D-gluconate + NADP+ -> CO2 + NADPH + D-Ribulose 5-phosphate  (cytosol)
   Genes: WP_057657908.1

11. Ribulose 5-phosphate 3-epimerase (RPE), EC 5.1.3.1
   D-Ribulose 5-phosphate <-> D-Xylulose 5-phosphate  (cytosol)
   Genes: WP_057658286.1

12. Ribose-5-phosphate isomerase (RPI), EC 5.3.1.6
   Alpha-D-Ribose 5-phosphate <-> D-Ribulose 5-phosphate  (cytosol)
   Genes: WP_057657947.1

13. Glucose 6 phosphate isomerase (G6PI), EC 5.3.1.9
   D-Glucose 6-phosphate <-> Beta D glucose 6 phosphate  (cytosol)
   Genes: WP_057658873.1

14. Beta-D-Glucose-6-phosphate NADP+ 1-oxoreductase (G6PBDH), EC 1.1.1.49
   NADP+ + Beta D glucose 6 phosphate -> 6-phospho-D-glucono-1,5-lactone + H+ + NADPH  (cytosol)
   Genes: WP_057656770.1

Genes: WP_057658624.1, WP_057658623.1, WP_057656770.1, WP_057658873.1, WP_057657908.1, WP_057657929.1, WP_057656809.1, WP_057658286.1, WP_057657947.1, WP_057657154.1, WP_057657993.1